Organism: Oryza alta
Source: MapMan bin assignment (PLAZA 5.0)

Genes assigned to this bin (4):
GWHGAZTO021491 GWHGAZTO068572 GWHGAZTO016833 GWHGAZTO073106

MapMan bin: Protein homeostasis > ubiquitin-proteasome system > ubiquitin-fold protein deconjugation > RUB deconjugation > deneddylase activities > hydrolase (UCH1/2)
Identifier: 19.2.3.3.2.1
Parent bin: Protein homeostasis > ubiquitin-proteasome system > ubiquitin-fold protein deconjugation > RUB deconjugation > deneddylase activities
